L-lysine biosynthesis via DAP pathway in Nicotiana sylvestris

Class: Amino-acid biosynthesis. Proteins placed by automatic annotation (unreviewed entries).

Sub-pathway: (S)-tetrahydrodipicolinate from L-aspartate
Step 1 of 4: aspartate kinase (EC 2.7.2.4). Genes: LOC104230361 (A0A1U7WNC8)
  L-aspartate + ATP = 4-phospho-L-aspartate + ADP [RHEA:23776]
Step 1 of 4: aspartate kinase (EC 2.7.2.4); homoserine dehydrogenase (EC 1.1.1.3). Genes: LOC104226285 (A0A1U7WD14), LOC104249651 (A0A1U7YK17)
  L-aspartate + ATP = 4-phospho-L-aspartate + ADP [RHEA:23776]
  L-homoserine + NADP(+) = L-aspartate 4-semialdehyde + NADPH + H(+) [RHEA:15761]
Step 2 of 4: aspartate-semialdehyde dehydrogenase (EC 1.2.1.11). Genes: LOC104230363 (A0A1U7WVV9)
  L-aspartate 4-semialdehyde + phosphate + NADP(+) = 4-phospho-L-aspartate + NADPH + H(+) [RHEA:24284]
Step 3 of 4: 4-hydroxy-tetrahydrodipicolinate synthase (EC 4.3.3.7). Genes: dhdps-r1 (Q42940), LOC104221748 (A0A1U7WAC1)
  L-aspartate 4-semialdehyde + pyruvate = (2S,4S)-4-hydroxy-2,3,4,5-tetrahydrodipicolinate + H2O + H(+) [RHEA:34171]

Sub-pathway: DL-2,6-diaminopimelate from LL-2,6-diaminopimelate
Step 1 of 1: diaminopimelate epimerase (EC 5.1.1.7). Genes: LOC104224558 (A0A1U7WJV5), LOC104241385 (A0A1U7XYC4)
  (2S,6S)-2,6-diaminopimelate = meso-2,6-diaminopimelate [RHEA:15393]
